Organism: Zobellia galactanivorans. Proteins placed by automatic annotation (unreviewed entries).

Sub-pathway: (R,R)-butane-2,3-diol from pyruvate
Step 2 of 3: acetolactate decarboxylase (EC 4.1.1.5). Genes: aldB (zobellia_4444, G0L417), alsD (zobellia_4478, G0L421)
  (2S)-2-acetolactate + H(+) = (R)-acetoin + CO2 [RHEA:21580]

Pathway: (R,R)-butane-2,3-diol biosynthesis (polyol metabolism) in Zobellia galactanivorans.
